Linear furanocoumarin biosynthesis

Organism: Lupinus angustifolius
Source: Plant Reactome R-LAN-1119353; GO: coumarin biosynthetic process (GO:0009805)

Inferred computationally, by protein orthology, from the curated rice pathway; names of forms and residue numbers follow that pathway's proteins.

Part of: Secondary metabolism

Steps:

1. umbelliferone+dimethylallyl-PP->demethylsuberosin+diphosphate
umbelliferone + DMAPP -> demethylsuberosin + PPi
Location: cytosol
Enzyme or catalyst: Prenyltransferase, prenyltransferase activity (EC 2.5.1)
Where:
  DMAPP = prenyl diphosphate
  Prenyltransferase = any of Homologues of TRAF-type zinc finger family protein (LOC_OS12G08070.1), LOC109338854
  Homologues of TRAF-type zinc finger family protein (LOC_OS12G08070.1) = any of LOC109356552, TanjilG_26788

Genes (3): LOC109338854, LOC109356552, TanjilG_26788